Amino acids and related molecules in Aquincola tertiaricarbonis MIMtkpLc11
Subsystem of EMBL GEMs Aquincola tertiaricarbonis MIMtkpLc11, a genome-scale metabolic model of Aquincola tertiaricarbonis MIMtkpLc11. It holds 7 reactions and 4 genes.
The model file names no subsystems; reactions are grouped by the subsystem or pathway that their identifiers have in BiGG, VMH, KEGG or MetaCyc, so a group may be only a fragment of its pathway.

reaction | equation | compartment | EC | gene rule | PMID
Arginase | L-Arginine + H2O → Urea + L Ornithine | cytosol | 3.5.3.1 | WP_046113774.1 | -
Ornithine carbamoyltransferase | Carbamoyl phosphate + L Ornithine ⇌ L-Citrulline + H+ + Phosphate | cytosol | 2.1.3.3 | - | -
D alanyl aminopeptidase | D-Alanyl-D-alanine + H2O → 2 D-Alanine | extracellular space | 3.4.13.22 | WP_046115119.1 | -
Formimidoylglutamase | H2O + N-Formimidoyl-L-glutamate → L-Glutamate + Formamide | cytosol | 3.5.3.8 | - | -
Histidinol phosphate transaminase | L-Glutamate + 3-(Imidazol-4-yl)-2-oxopropyl phosphate → 2-Oxoglutarate + H+ + L-Histidinol phosphate | cytosol | 2.6.1.9 | WP_046111961.1 or WP_083440972.1 | -
Methylmalonate semialdehyde dehydrogenase  acylating | CoA + NAD+ + S Methylmalonate semialdehyde → CO2 + NADH + Propanoyl-CoA | cytosol | - | - | -
5 deoxyribos 5 ylhomocysteinase | H2O + S-Ribosyl-L-homocysteine → L-Homocysteine + D-Ribose | cytosol | 4.4.1.21 | - | -